Organism: Quercus lobata
Source: MapMan bin assignment (PLAZA 5.0)

Genes assigned to this bin (1):
- RAD51D (DNA repair RAD51-like protein)

MapMan bin: DNA damage response > homologous recombination repair (HR) > single-strand annealing (SSA) pathway > protein factor (RAD51D)
Identifier: 14.3.8.2
Parent bin: DNA damage response > homologous recombination repair (HR) > single-strand annealing (SSA) pathway
